Organism: Mumia zhuanghuii. Proteins placed by automatic annotation (unreviewed entries).

Sub-pathway: L-valine from pyruvate
Step 1 of 4: acetolactate synthase (EC 2.2.1.6). Genes: FHE65_34365 (A0A5C4M6E7), ilvN (FHE65_34360, A0A5C4M6F2), ilvN (FE697_015680, A0A5Q6RQS4), FE697_015675 (A0A5Q6RQX7)
  2 pyruvate + H(+) = (2S)-2-acetolactate + CO2 [RHEA:25249]
Step 2 of 4: ketol-acid reductoisomerase (NADP(+)) (EC 1.1.1.86); ketol-acid reductoisomerase [NAD(P)(+)] (EC 1.1.1.383). Genes: ilvC (FHE65_34355, A0A5C4M5Q7), ilvC (FE697_015685, A0A5Q6RQS0)
  (2R)-2,3-dihydroxy-3-methylbutanoate + NADP(+) = (2S)-2-acetolactate + NADPH + H(+) [RHEA:22068]
  (2R,3R)-2,3-dihydroxy-3-methylpentanoate + NADP(+) = (S)-2-ethyl-2-hydroxy-3-oxobutanoate + NADPH + H(+) [RHEA:13493]
Step 3 of 4: dihydroxy-acid dehydratase (EC 4.2.1.9). Genes: ilvD (FHE65_27025, A0A5C4MBT9)
  (2R)-2,3-dihydroxy-3-methylbutanoate = 3-methyl-2-oxobutanoate + H2O [RHEA:24809]
  (2R,3R)-2,3-dihydroxy-3-methylpentanoate = (S)-3-methyl-2-oxopentanoate + H2O [RHEA:27694]
Step 3 of 4: dihydroxy-acid dehydratase (EC 4.2.1.9). Genes: ilvD (FE697_015670, A0A5Q6RQR7)
  (2R,3R)-2,3-dihydroxy-3-methylpentanoate = (S)-3-methyl-2-oxopentanoate + H2O [RHEA:27694]
  (2R)-2,3-dihydroxy-3-methylbutanoate = 3-methyl-2-oxobutanoate + H2O [RHEA:24809]
Step 4 of 4: branched-chain-amino-acid transaminase (EC 2.6.1.42). Genes: FHE65_28835 (A0A5C4M4D2)
  L-isoleucine + 2-oxoglutarate = (S)-3-methyl-2-oxopentanoate + L-glutamate [RHEA:24801]
  L-valine + 2-oxoglutarate = 3-methyl-2-oxobutanoate + L-glutamate [RHEA:24813]
  L-leucine + 2-oxoglutarate = 4-methyl-2-oxopentanoate + L-glutamate [RHEA:18321]
Step 4 of 4: branched-chain-amino-acid transaminase (EC 2.6.1.42). Genes: FE697_015740 (A0A5Q6RQX9)
  L-valine + 2-oxoglutarate = 3-methyl-2-oxobutanoate + L-glutamate [RHEA:24813]
  L-leucine + 2-oxoglutarate = 4-methyl-2-oxopentanoate + L-glutamate [RHEA:18321]
  L-isoleucine + 2-oxoglutarate = (S)-3-methyl-2-oxopentanoate + L-glutamate [RHEA:24801]

Pathway: L-valine biosynthesis (amino-acid biosynthesis) in Mumia zhuanghuii.
